TRNA-queuosine biosynthesis in Bradyrhizobium hipponense

Class: tRNA modification. Proteins placed by automatic annotation (unreviewed entries).

Member: preQ1 synthase (EC 1.7.1.13). Genes: queF (FXV83_14980, A0A5S4YNX0)
  7-aminomethyl-7-carbaguanine + 2 NADP(+) = 7-cyano-7-carbaguanine + 2 NADPH + 3 H(+) [RHEA:13409]
Member: tRNA-guanosine(34) preQ1 transglycosylase (EC 2.4.2.29). Genes: tgt (FXV83_13570, A0A5S4YNM8)
  7-aminomethyl-7-carbaguanine + guanosine(34) in tRNA = 7-aminomethyl-7-carbaguanosine(34) in tRNA + guanine [RHEA:24104]
Member: S-adenosylmethionine:tRNA ribosyltransferase-isomerase (EC 2.4.99.17). Genes: queA (FXV83_13595, A0A5S4YRH8)
  7-aminomethyl-7-carbaguanosine(34) in tRNA + S-adenosyl-L-methionine = epoxyqueuosine(34) in tRNA + adenine + L-methionine + 2 H(+) [RHEA:32155]
Member: epoxyqueuosine reductase (EC 1.17.99.6). Genes: queG (FXV83_19215, A0A5S4YKE2)
  epoxyqueuosine(34) in tRNA + AH2 = queuosine(34) in tRNA + A + H2O [RHEA:32159]
